A KEGG organism pathway
Organism: Thermoactinomyces vulgaris (Prokaryotes > Bacteria > Bacilli > Thermoactinomyces)
The steps and any description are KEGG's general ones. This genome's genes are matched to them by orthology.

[Reaction sequence 1]
1. Phosphoenolpyruvate + D-Erythrose 4-phosphate => 2-Dehydro-3-deoxy-D-arabino-heptonate 7-phosphate. Phosphoenolpyruvate + D-Erythrose 4-phosphate + H2O <=> 2-Dehydro-3-deoxy-D-arabino-heptonate 7-phosphate + Orthophosphate (R01826, EC 2.5.1.54). Catalysed by 3-deoxy-7-phosphoheptulonate synthase / chorismate mutase: aroF (AB849_007675).
2. 2-Dehydro-3-deoxy-D-arabino-heptonate 7-phosphate => 3-Dehydroquinate. 2-Dehydro-3-deoxy-D-arabino-heptonate 7-phosphate <=> 3-Dehydroquinate + Orthophosphate (R03083, EC 4.2.3.4). Catalysed by 3-dehydroquinate synthase: AB849_011950.
3. 3-Dehydroquinate <=> 3-Dehydroshikimate. 3-Dehydroquinate <=> 3-Dehydroshikimate + H2O (R03084, EC 4.2.1.10). Catalysed by 3-dehydroquinate dehydratase I: AB849_003970.
4. 3-Dehydroshikimate <=> Shikimate. Shikimate + NADP+ <=> 3-Dehydroshikimate + NADPH + H+ (R02413, EC 1.1.1.25). Catalysed by shikimate dehydrogenase: aroE (AB849_008615).
5. Shikimate => Shikimate 3-phosphate. ATP + Shikimate <=> ADP + Shikimate 3-phosphate (R02412, EC 2.7.1.71). Catalysed by shikimate kinase: AB849_003965.
6. Shikimate 3-phosphate <=> 5-O-(1-Carboxyvinyl)-3-phosphoshikimate. Phosphoenolpyruvate + Shikimate 3-phosphate <=> Orthophosphate + 5-O-(1-Carboxyvinyl)-3-phosphoshikimate (R03460, EC 2.5.1.19). Catalysed by 3-phosphoshikimate 1-carboxyvinyltransferase: aroA (AB849_011905).
7. 5-O-(1-Carboxyvinyl)-3-phosphoshikimate => Chorismate. 5-O-(1-Carboxyvinyl)-3-phosphoshikimate <=> Chorismate + Orthophosphate (R01714, EC 4.2.3.5). Catalysed by chorismate synthase: AB849_011955.

[Reaction sequence 2]
1. Chorismate => Anthranilate. Chorismate + Ammonia <=> Anthranilate + Pyruvate + H2O (R00985, EC 4.1.3.27). Catalysed by anthranilate synthase component I: trpE (AB849_011945). Alternatively: Chorismate + L-Glutamine <=> Anthranilate + Pyruvate + L-Glutamate (R00986, EC 4.1.3.27). Catalysed by anthranilate synthase component I: trpE.
2. Anthranilate <=> N-(5-Phospho-D-ribosyl)anthranilate. N-(5-Phospho-D-ribosyl)anthranilate + Diphosphate <=> Anthranilate + 5-Phospho-alpha-D-ribose 1-diphosphate (R01073, EC 2.4.2.18). Catalysed by anthranilate phosphoribosyltransferase: trpD (AB849_011940).
3. N-(5-Phospho-D-ribosyl)anthranilate <=> 1-(2-Carboxyphenylamino)-1-deoxy-D-ribulose 5-phosphate (R03509, EC 5.3.1.24). Catalysed by phosphoribosylanthranilate isomerase: AB849_011930.
4. 1-(2-Carboxyphenylamino)-1-deoxy-D-ribulose 5-phosphate <=> Indoleglycerol phosphate. 1-(2-Carboxyphenylamino)-1-deoxy-D-ribulose 5-phosphate <=> Indoleglycerol phosphate + CO2 + H2O (R03508, EC 4.1.1.48). Catalysed by indole-3-glycerol phosphate synthase: trpC (AB849_011935).
5. Indoleglycerol phosphate <=> L-Tryptophan. L-Serine + Indoleglycerol phosphate <=> L-Tryptophan + D-Glyceraldehyde 3-phosphate + H2O (R02722, EC 4.2.1.20). Catalysed by tryptophan synthase alpha chain: AB849_011920; tryptophan synthase beta chain: trpB (AB849_011925).

[Reaction sequence 3]
1. Chorismate <=> Prephenate (R01715, EC 5.4.99.5). Catalysed by chorismate mutase: AB849_012945; 3-deoxy-7-phosphoheptulonate synthase / chorismate mutase: aroF.
2. Prephenate => Phenylpyruvate. Prephenate <=> Phenylpyruvate + H2O + CO2 (R01373, EC 4.2.1.51). Catalysed by prephenate dehydratase: pheA (AB849_012930).
3. Phenylpyruvate <=> L-Phenylalanine. L-Phenylalanine + 2-Oxoglutarate <=> Phenylpyruvate + L-Glutamate (R00694, EC 2.6.1.1, 2.6.1.9). Catalysed by aspartate aminotransferase: AB849_011600; histidinol-phosphate aminotransferase: AB849_011915.

[Reaction sequence 4]
1. Chorismate <=> Prephenate. Reaction R01715 (AB849_012945, aroF), as in step 1 of reaction sequence 3.
2. Prephenate <=> 3-(4-Hydroxyphenyl)pyruvate. Prephenate + NAD+ <=> 3-(4-Hydroxyphenyl)pyruvate + CO2 + NADH + H+ (R01728, EC 1.3.1.12). Catalysed by prephenate dehydrogenase: AB849_011910.
3. 3-(4-Hydroxyphenyl)pyruvate <=> L-Tyrosine. L-Tyrosine + 2-Oxoglutarate <=> 3-(4-Hydroxyphenyl)pyruvate + L-Glutamate (R00734, EC 2.6.1.1, 2.6.1.9). Catalysed by aspartate aminotransferase: AB849_011600; histidinol-phosphate aminotransferase: AB849_011915.

[Further reactions]
L-Arogenate => L-Phenylalanine. L-Arogenate <=> L-Phenylalanine + H2O + CO2 (R00691, EC 4.2.1.51). Catalysed by prephenate dehydratase: pheA.
Indoleglycerol phosphate <=> Indole. Indoleglycerol phosphate <=> Indole + D-Glyceraldehyde 3-phosphate (R02340, EC 4.2.1.20). Catalysed by tryptophan synthase alpha chain: AB849_011920; tryptophan synthase beta chain: trpB.
Indole => L-Tryptophan. L-Serine + Indole <=> L-Tryptophan + H2O (R00674, EC 4.2.1.20). Catalysed by tryptophan synthase alpha chain: AB849_011920; tryptophan synthase beta chain: trpB.
L-Phenylalanine <=> Phenylpyruvate. L-Phenylalanine + H2O + NAD+ <=> Phenylpyruvate + Ammonia + NADH + H+ (R00688, EC 1.4.1.20). Catalysed by phenylalanine dehydrogenase: AB849_007145.
L-Phenylalanine => Phenylpyruvate. L-Phenylalanine + H2O + Oxygen <=> Phenylpyruvate + Ammonia + Hydrogen peroxide (R00689, EC 1.4.3.2). Catalysed by L-amino-acid oxidase: AB849_001750.
L-Tyrosine => 3-(4-Hydroxyphenyl)pyruvate. L-Tyrosine + H2O + Oxygen <=> 3-(4-Hydroxyphenyl)pyruvate + Ammonia + Hydrogen peroxide (R00729, EC 1.4.3.2). Catalysed by L-amino-acid oxidase: AB849_001750.
3-(4-Hydroxyphenyl)pyruvate <=> L-Tyrosine. L-Tyrosine + H2O + NAD+ <=> 3-(4-Hydroxyphenyl)pyruvate + Ammonia + NADH + H+ (R09830, EC 1.4.1.20). Catalysed by phenylalanine dehydrogenase: AB849_007145.

The pathway described above: Phenylalanine, tyrosine and tryptophan biosynthesis - Thermoactinomyces vulgaris
KEGG pathway tvu00400
Class: Metabolism > Amino acid metabolism

[Modules complete in this genome]
Shikimate pathway, phosphoenolpyruvate + erythrose-4P => chorismate (M00022)
